One subsystem of EMBL GEMs Methylomonas koyamae R 45383, a genome-scale metabolic model of Methylomonas koyamae R 45383: 89 reactions and 61 genes.
The model file names no subsystems; reactions are grouped by the subsystem or pathway that their identifiers have in BiGG, VMH, KEGG or MetaCyc, so a group may be only a fragment of its pathway.

- AMP + ATP <=> 2 ADP in the cytosol. Adenylate kinase (EC 2.7.4.3), encoded by WP_064031298.1.
- ATP => CAMP + Diphosphate in the cytosol. Adenylate cyclase (EC 4.6.1.1), encoded by WP_064027836.1 or WP_064031191.1 or WP_064031695.1.
- CAMP + H2O => AMP + H+ in the cytosol. 3',5'-cyclic-nucleotide phosphodiesterase (EC 3.1.4.53), encoded by WP_064027643.1 or WP_064027862.1 or WP_064031357.1 or WP_082885398.1.
- 2 ATP + H+ => P1,P4-Bis(5'-adenosyl) tetraphosphate + Diphosphate in the cytosol. Ap4A synthetase (EC 2.7.7), encoded by WP_064030179.1.
- P1,P4-Bis(5'-adenosyl) tetraphosphate + H2O => 2 ADP + 2 H+ in the cytosol. Ap4A hydrolase (EC 3.6.1.41), encoded by WP_064026358.1.
- ATP + H+ + H2O => ITP + Ammonium in the cytosol. ATP amine hydrolysis (spontaneous) (EC 3.5.4.18), spontaneous (no gene).
- AMP + ITP <=> ADP + IDP in the cytosol. Adentylate kinase (ITP), no gene assigned.
- H2O + ITP => H+ + IDP + Phosphate in the cytosol. Nucleoside-triphosphatase (ITP) (EC 3.6.1.5), encoded by WP_064030960.1.
- H2O + ITP => H+ + IMP + Diphosphate in the cytosol. Nucleoside triphosphate pyrophosphorylase (itp) (EC 3.6.1.8), encoded by WP_064025307.1.
- H2O + IMP => Inosine + Phosphate in the cytosol. 5'-nucleotidase (IMP) (EC 3.1.3.5), encoded by WP_064028882.1.
- Inosine + Phosphate <=> Hypoxanthine + Alpha-D-Ribose 1-phosphate in the cytosol. Purine-nucleoside phosphorylase (Inosine) (EC 2.4.2.15), no gene assigned.
- H2O + Hypoxanthine + NAD+ => H+ + NADH + Xanthine in the cytosol. Hypoxanthine dehydrogenase (EC 1.17.1.4), encoded by WP_064026390.1 or WP_064029090.1 or WP_064029094.1.
- Phosphate + Xanthosine <=> Alpha-D-Ribose 1-phosphate + Xanthine in the cytosol. Purine-nucleoside phosphorylase (Xanthosine) (EC 2.4.2.1), no gene assigned.
- Adenosine + Phosphate <=> Adenine + Alpha-D-Ribose 1-phosphate in the cytosol. Purine-nucleoside phosphorylase (Adenosine) (EC 2.4.2.1), encoded by WP_064026246.1.
- Adenine + 5-Phospho-alpha-D-ribose 1-diphosphate => AMP + Diphosphate in the cytosol. Adenine phosphoribosyltransferase (EC 2.4.2.8), encoded by WP_064026256.1.
- H2O + NAD+ + Xanthine => H+ + NADH + Urate in the cytosol. Xanthine dehydrogenase (EC 1.17.1.4), encoded by WP_064026390.1 or WP_064029090.1 or WP_064029094.1 or WP_064029477.1.
- 5-Phospho-alpha-D-ribose 1-diphosphate + Xanthine => Diphosphate + Xanthosine 5'-phosphate in the cytosol. Xanthine phosphoribosyltransferase (EC 2.4.2.8), no gene assigned.
- H2O + Xanthosine 5'-phosphate => Phosphate + Xanthosine in the cytosol. 5'-nucleotidase (XMP) (EC 3.1.3.5), encoded by WP_064028882.1.
- Hypoxanthine + 5-Phospho-alpha-D-ribose 1-diphosphate => IMP + Diphosphate in the cytosol. Hypoxanthine phosphoribosyltransferase (Hypoxanthine) (EC 2.4.2.8), encoded by WP_064030474.1.
- Deoxyinosine + Phosphate <=> 2-Deoxy-D-ribose 1-phosphate + Hypoxanthine in the cytosol. Purine-nucleoside phosphorylase (Deoxyinosine) (EC 2.4.2.4), no gene assigned.
- Deoxyuridine + Phosphate <=> 2-Deoxy-D-ribose 1-phosphate + Uracil in the cytosol. Deoxyuridine phosphorylase (EC 2.4.2.4), no gene assigned.
- 5-Phospho-alpha-D-ribose 1-diphosphate + Uracil => Diphosphate + UMP in the cytosol. Uracil phosphoribosyltransferase (EC 2.4.2.9), encoded by WP_064024676.1.
- H2O + UMP => Phosphate + Uridine in the cytosol. 5'-nucleotidase (UMP) (EC 3.1.3.5), encoded by WP_064028882.1.
- GTP + Uridine => GDP + H+ + UMP in the cytosol. Uridine kinase (GTP:Uridine) (EC 2.7.1.48), no gene assigned.
- ATP + UMP <=> ADP + UDP in the cytosol. UMP kinase (EC 2.7.4.4), encoded by WP_064027537.1 or WP_064027539.1 or WP_064027615.1 or WP_064030539.1.
- Cytosine + H+ + H2O => Ammonium + Uracil in the cytosol. Cytosine deaminase (EC 3.5.4.1), encoded by WP_064023862.1 or WP_064023998.1.
- ATP + CMP <=> ADP + CDP in the cytosol. Cytidylate kinase (CMP) (EC 2.7.4.25), encoded by WP_064027615.1.
- ATP + CDP <=> ADP + CTP in the cytosol. Nucleoside-diphosphate kinase (ATP:CDP) (EC 2.7.4.6), encoded by WP_064026003.1.
- CTP + H2O => CDP + H+ + Phosphate in the cytosol. Nucleoside-triphosphatase (CTP) (EC 3.6.1.5), encoded by WP_064030960.1.
- CDP + Reduced thioredoxin => DCDP + H2O + Oxidized thioredoxin in the cytosol. Ribonucleoside-diphosphate reductase (CDP) (EC 1.17.4.1), encoded by WP_064024980.1 or WP_064025458.1 or (WP_064031303.1 and WP_082885695.1).
- ATP + DCMP <=> ADP + DCDP in the cytosol. Cytidylate kinase (dCMP) (EC 2.7.4.25), encoded by WP_064027615.1.
- ATP + DCDP <=> ADP + DCTP in the cytosol. Nucleoside-diphosphate kinase (ATP:dCDP) (EC 2.7.4.6), encoded by WP_064026003.1.
- DCTP + H+ + H2O => DUTP + Ammonium in the cytosol. DCTP deaminase (EC 3.5.4.13), encoded by WP_064031738.1.
- DUTP + H2O => DUMP + H+ + Diphosphate in the cytosol. DUTP diphosphatase (EC 3.6.1.23), encoded by WP_064031012.1.
- DUMP + H2O => Deoxyuridine + Phosphate in the cytosol. 5'-nucleotidase (dUMP) (EC 3.1.3.89), encoded by WP_064028882.1.
- ATP + Deoxyuridine => ADP + DUMP + H+ in the cytosol. Deoxyuridine kinase (ATP:Deoxyuridine) (EC 2.7.1.21), no gene assigned.
- DUMP + 5,10-Methylenetetrahydrofolate => 7,8-Dihydrofolate + DTMP in the cytosol. Thymidylate synthase (EC 2.1.1.45), encoded by WP_064023991.1.
- ATP + DTMP <=> ADP + DTDP in the cytosol. DTMP kinase (EC 2.7.4.9), encoded by WP_064027434.1.
- ATP + DTDP <=> ADP + DTTP in the cytosol. Nucleoside-diphosphate kinase (ATP:dTDP) (EC 2.7.4.6), encoded by WP_064026003.1.
- DTTP + H2O => DTMP + H+ + Diphosphate in the cytosol. Nucleoside triphosphate pyrophosphorylase (dttp) (EC 3.6.1.19), encoded by WP_082885722.1.
- DTMP + H2O => Phosphate + Thymidine in the cytosol. 5'-nucleotidase (dTMP) (EC 3.1.3.89), encoded by WP_064028882.1.
- ATP + Thymidine => ADP + DTMP + H+ in the cytosol. Thymidine kinase (ATP:thymidine) (EC 2.7.1.21), no gene assigned.
- ATP + DUMP <=> ADP + DUDP in the cytosol. Uridylate kinase (dUMP) (EC 2.7.4.9), encoded by WP_064027537.1 or WP_064030539.1.
- ATP + DUDP <=> ADP + DUTP in the cytosol. Nucleoside-diphosphate kinase (ATP:dUDP) (EC 2.7.4.6), encoded by WP_064026003.1.
- DCTP + H2O => DCMP + H+ + Diphosphate in the cytosol. Nucleoside triphosphate pyrophosphorylase (dctp) (EC 3.6.1.65), encoded by WP_082885722.1.
- DCMP + H2O => Deoxycytidine + Phosphate in the cytosol. 5'-nucleotidase (dCMP) (EC 3.1.3.89), encoded by WP_064028882.1.
- CTP + H2O => CMP + H+ + Diphosphate in the cytosol. Nucleoside triphosphate pyrophosphorylase (ctp) (EC 3.6.1.8), encoded by WP_082885722.1.
- 2 GTP => 2 Diphosphate + Cyclic diguanosine monophosphate in the cytosol. Diguanylate cyclase, encoded by WP_064024441.1 or WP_064026236.1 or WP_064026928.1 or WP_064027426.1 or WP_064027487.1 or WP_064027517.1 or WP_064027962.1 or WP_064028476.1 or WP_064028478.1 or WP_064028825.1 or WP_064029048.1 or WP_064030040.1 or WP_064030463.1 or WP_064030945.1 or WP_064031454.1 or WP_064031649.1 or WP_082885335.1.
- GTP + H+ + H2O => Ammonium + XTP in the cytosol. GTP amine hydrolysis (spontaneous), spontaneous (no gene).
- H2O + XTP => H+ + Diphosphate + Xanthosine 5'-phosphate in the cytosol. Nucleoside triphosphate pyrophosphorylase (xtp) (EC 3.6.1.66), encoded by WP_064025307.1.
- GTP => 3',5'-Cyclic GMP + Diphosphate in the cytosol. Guanylate cyclase (EC 4.6.1.2), encoded by WP_064031695.1.
- 3',5'-Cyclic GMP + H2O => GMP + H+ in the cytosol. 3',5'-cyclic-nucleotide phosphodiesterase (EC 3.1.4.35), encoded by WP_064027862.1 or WP_064031357.1 or WP_082885398.1.
- ATP + GMP <=> ADP + GDP in the cytosol. Guanylate kinase (GMP:ATP) (EC 2.7.4.8), encoded by WP_064031438.1.
- GMP + H2O => Guanosine + Phosphate in the cytosol. 5'-nucleotidase (GMP) (EC 3.1.3.5), encoded by WP_064028882.1.
- Guanine + H+ + H2O => Ammonium + Xanthine in the cytosol. Guanine deaminase (EC 3.5.4.3), encoded by WP_064024243.1.
- Guanine + 5-Phospho-alpha-D-ribose 1-diphosphate => GMP + Diphosphate in the cytosol. Guanine phosphoribosyltransferase (EC 2.4.2.8), encoded by WP_064026256.1 or WP_064030474.1.
- H2O + 5-Phosphoguanylyl(3->5)guanosine => 2 GMP + H+ in the cytosol. Linear diguanylate phosphodiesterase, no gene assigned.
- ATP + GDP <=> ADP + GTP in the cytosol. Nucleoside-diphosphate kinase (ATP:GDP) (EC 2.7.4.6), encoded by WP_064026003.1.
- ATP + UDP <=> ADP + UTP in the cytosol. Nucleoside-diphosphate kinase (ATP:UDP) (EC 2.7.4.6), encoded by WP_064026003.1.
- H2O + UTP => H+ + Diphosphate + UMP in the cytosol. Nucleoside triphosphate pyrophosphorylase (utp) (EC 3.6.1.8), encoded by WP_082885722.1.
- ATP + H+ + Nicotinate D-ribonucleotide <=> Deamino-NAD+ + Diphosphate in the cytosol. Nicotinate-nucleotide adenylyltransferase (EC 2.7.7.18), encoded by WP_064024171.1.
- H2O + Xanthosine 5'-phosphate => Phosphate + Xanthosine in the periplasm. 5'-nucleotidase (XMP) (EC 3.1.3.5), encoded by WP_064026422.1.
- H2O + IMP => Inosine + Phosphate in the periplasm. 5'-nucleotidase (IMP) (EC 3.1.3.5), encoded by WP_064026422.1.
- H2O + UMP => Phosphate + Uridine in the periplasm. 5'-nucleotidase (UMP) (EC 3.1.3.5), encoded by WP_064026422.1.
- DCMP + H2O => Deoxycytidine + Phosphate in the periplasm. 5'-nucleotidase (dCMP) (EC 3.1.3.89), encoded by WP_064026422.1.
- CMP + H2O => Cytidine + Phosphate in the cytosol. 5'-nucleotidase (CMP) (EC 3.1.3.91), encoded by WP_064028882.1.
- CMP + H2O => Cytidine + Phosphate in the periplasm. 5'-nucleotidase (CMP) (EC 3.1.3.91), encoded by WP_064026422.1.
- DTMP + H2O => Phosphate + Thymidine in the periplasm. 5'-nucleotidase (dTMP) (EC 3.1.3.89), encoded by WP_064026422.1.
- DAMP + H2O => Deoxyadenosine + Phosphate in the periplasm. 5'-nucleotidase (dAMP) (EC 3.1.3.89), encoded by WP_064026422.1.
- AMP + H2O => Adenosine + Phosphate in the cytosol. 5'-nucleotidase (AMP) (EC 3.1.3.5), encoded by WP_064028882.1.
- Adenosine + ATP => ADP + AMP + H+ in the cytosol. Adenosine kinase (EC 2.7.1.74), encoded by WP_064031580.1.
- DGMP + H2O => Deoxyguanosine + Phosphate in the periplasm. 5'-nucleotidase (dGMP) (EC 3.1.3.89), encoded by WP_064026422.1.
- GTP + H2O => GDP + H+ + Phosphate in the cytosol. Nucleoside-triphosphatase (GTP) (EC 3.6.5.6), encoded by WP_064030960.1.
- GTP + H2O => GMP + H+ + Diphosphate in the cytosol. Nucleoside triphosphate pyrophosphorylase (gtp) (EC 3.6.1.8), encoded by WP_064030929.1 or WP_082885722.1.
- ATP + H2O => AMP + H+ + Diphosphate in the cytosol. Nucleoside triphosphate pyrophosphorylase (atp) (EC 3.6.1.8), encoded by WP_082885722.1.
- ADP + Reduced thioredoxin => DADP + H2O + Oxidized thioredoxin in the cytosol. Ribonucleoside-diphosphate reductase (ADP) (EC 1.17.4.1), encoded by WP_064024980.1 or WP_064025458.1 or (WP_064031303.1 and WP_082885695.1).
- ATP + DAMP <=> ADP + DADP in the cytosol. Deoxyadenylate kinase (EC 2.7.4.3), encoded by WP_064031298.1 or WP_064031486.1.
- ATP + DADP <=> ADP + DATP in the cytosol. Nucleoside-diphosphate kinase (ATP:dADP) (EC 2.7.4.6), encoded by WP_064026003.1.
- DATP + H+ + H2O => DITP + Ammonium in the cytosol. DATP amine hydrolysis (spontaneous), spontaneous (no gene).
- DITP + H2O => DIMP + H+ + Diphosphate in the cytosol. Nucleoside triphosphate pyrophosphorylase (ditp) (EC 3.6.1.66), encoded by WP_064025307.1.
- DIMP + H2O => Deoxyinosine + Phosphate in the cytosol. 5'-nucleotidase (dIMP), encoded by WP_064028882.1.
- DATP + H2O => DAMP + H+ + Diphosphate in the cytosol. Nucleoside triphosphate pyrophosphorylase (datp) (EC 3.6.1.19), encoded by WP_082885722.1.
- DAMP + H2O => Deoxyadenosine + Phosphate in the cytosol. 5'-nucleotidase (dAMP) (EC 3.1.3.89), encoded by WP_064028882.1.
- GDP + Reduced thioredoxin => DGDP + H2O + Oxidized thioredoxin in the cytosol. Ribonucleoside-diphosphate reductase (GDP) (EC 1.17.4.1), encoded by WP_064024980.1 or WP_064025458.1 or (WP_064031303.1 and WP_082885695.1).
- ATP + DGMP <=> ADP + DGDP in the cytosol. Deoxyguanylate kinase (dGMP:ATP) (EC 2.7.4.8), encoded by WP_064031438.1.
- ATP + DGDP <=> ADP + DGTP in the cytosol. Nucleoside-diphosphate kinase (ATP:dGDP) (EC 2.7.4.6), encoded by WP_064026003.1.
- DGTP + H2O => DGMP + H+ + Diphosphate in the cytosol. Nucleoside triphosphate pyrophosphorylase (dgtp) (EC 3.6.1.19), encoded by WP_064030929.1 or WP_082885722.1.
- DGMP + H2O => Deoxyguanosine + Phosphate in the cytosol. 5'-nucleotidase (dGMP) (EC 3.1.3.89), encoded by WP_064028882.1.
- Reduced thioredoxin + UDP => DUDP + H2O + Oxidized thioredoxin in the cytosol. Ribonucleoside-diphosphate reductase (UDP) (EC 1.17.4.1), encoded by WP_064024980.1 or WP_064025458.1 or (WP_064031303.1 and WP_082885695.1).

Subsystem: Nucleotide Salvage Pathway